# Integrated stress response (ISR) signaling pathway - Shinella sumterensis
KEGG pathway ssum04156
Organism: Shinella sumterensis (Prokaryotes > Bacteria > Alphaproteobacteria > Shinella)
Genes are placed on KEGG's reference pathway by orthology. The organism may not use every step.
Class: Cellular Processes > Cell growth and death

Genes:
  Q9314_07300: tRNA-Met [K14230]
  Q9314_10225: tRNA-Met [K14230]
  Q9314_13630: tRNA-Met [K14230]
  Q9314_15195: tRNA-Met [K14230]
  Q9314_16845: tRNA-Ile [K14230]
  dnaK (Q9314_08865): molecular chaperone DnaK [K04043]
  groL (Q9314_06925): chaperonin GroEL [K04077; EC 5.6.1.7]
  Q9314_13205: gamma-glutamylcyclotransferase [K07232; EC 4.3.2.7]
